EMBL GEMs Donghicola eburneus DSM 29127: Methionine Metabolism
Organism: Donghicola eburneus DSM 29127
16 reactions and 11 genes.
The model file names no subsystems; reactions are grouped by the subsystem or pathway that their identifiers have in BiGG, VMH, KEGG or MetaCyc, so a group may be only a fragment of its pathway.

1. Homoserine O trans acetylase (HSERTA), EC 2.3.1.31
   Acetyl-CoA + L-Homoserine ⇌ CoA + O Acetyl L homoserine  (cytosol)
   Genes: WP_072706520.1 or WP_092463632.1

2. O acetylhomoserine  thiol  lyase (AHSERL2), EC 2.5.1.49
   Hydrogen sulfide + O Acetyl L homoserine → Acetate + H+ + L-Homocysteine  (cytosol)
   Genes: WP_092463632.1

3. Adenosylhomocysteinase (AHCi), EC 3.3.1.1
   S-Adenosyl-L-homocysteine + H2O ⇌ Adenosine + L-Homocysteine  (cytosol)
   Genes: WP_072708980.1

4. Homocysteine S-methyltransferase (HCYSMT), EC 2.1.1.10
   S-Adenosyl-L-methionine + L-Homocysteine → S-Adenosyl-L-homocysteine + H+ + L-Methionine  (cytosol)
   Genes: WP_092465182.1

5. Cytosine 5 methyltransferase (CYTOM), EC 2.1.1.37
   S-Adenosyl-L-methionine + Cytosine ⇌ S-Adenosyl-L-homocysteine + H+ + 5-Methylcytosine  (cytosol)

6. Methionine adenosyltransferase (METAT), EC 2.5.1.6
   ATP + H2O + L-Methionine → S-Adenosyl-L-methionine + Phosphate + Diphosphate  (cytosol)
   Genes: WP_072705521.1

7. Methionine oxidation (spontaneous) (METOX1s)
   Hydrogen peroxide + L-Methionine → H2O + L-Methionine Sulfoxide  (cytosol)
   Genes: none (spontaneous)

8. L-methionine-S-oxide reductase (METSOXR1), EC 1.8.4.14
   L-Methionine Sulfoxide + Reduced thioredoxin → H2O + L-Methionine + Oxidized thioredoxin  (cytosol)
   Genes: WP_072708653.1 or WP_072708656.1

9. Methionine oxidation 2 (spontaneous) (METOX2s)
   Hydrogen peroxide + L-Methionine → H2O + L-methionine-R-sulfoxide  (cytosol)
   Genes: none (spontaneous)

10. L-methionine-R-sulfoxide reductase (METSOXR2), EC 1.8.4.14
   L-methionine-R-sulfoxide + Reduced thioredoxin → H2O + L-Methionine + Oxidized thioredoxin  (cytosol)
   Genes: WP_072708656.1

11. Methionine synthase (METS), EC 2.1.1.13
   5-Methyltetrahydrofolate + L-Homocysteine → H+ + L-Methionine + 5,6,7,8-Tetrahydrofolate  (cytosol)
   Genes: WP_072706348.1 or WP_072706734.1 or WP_092464755.1

12. METS (METS_1), EC 2.1.1.13
   5-Methyltetrahydrofolate + L-Homocysteine → L-Methionine + 5,6,7,8-Tetrahydrofolate  (cytosol)
   Genes: WP_092464755.1

13. Homoserine O-succinyltransferase (HSST), EC 2.3.1.46
   L-Homoserine + Succinyl-CoA → CoA + O-Succinyl-L-homoserine  (cytosol)
   Genes: WP_072706520.1

14. O-succinylhomoserine lyase (L-cysteine) (SHSL1), EC 2.5.1.48
   L-Cysteine + O-Succinyl-L-homoserine → L-Cystathionine + H+ + Succinate  (cytosol)
   Genes: WP_092463632.1

15. Cystathionine b-lyase (CYSTL), EC 4.4.1.8
   L-Cystathionine + H2O → L-Homocysteine + Ammonium + Pyruvate  (cytosol)
   Genes: WP_072709686.1 or WP_092463632.1

16. O-succinylhomoserine lyase (H2S) (SHSL2r), EC 2.5.1.48
   Hydrogen sulfide + O-Succinyl-L-homoserine → H+ + L-Homocysteine + Succinate  (cytosol)
   Genes: WP_092463632.1